One subsystem of EMBL GEMs Sphingobacterium spiritivorum ATCC 33861, a genome-scale metabolic model of Sphingobacterium spiritivorum ATCC 33861: 14 reactions and 18 genes.
The model file names no subsystems; reactions are grouped by the subsystem or pathway that their identifiers have in BiGG, VMH, KEGG or MetaCyc, so a group may be only a fragment of its pathway.

1. Cytochrome c oxidase, synechocystis (2 protons)
   4 H+ [cytosol] + 0.5 O2 [periplasm] + 2 Ferrocytochrome c6 [periplasm] -> 2 H+ [periplasm] + H2O [periplasm] + 2 Ferricytochrome c6 [periplasm]

2. Glucose dehydrogenase (ubiquinone-8 as acceptor) (periplasm)
   Ubiquinone-8 [cytosol] + D-Glucose [periplasm] + H2O [periplasm] -> Ubiquinol-8 [cytosol] + D-Gluconate [periplasm] + H+ [periplasm]
   Genes: I6J01_RS00725 [WP_002994011_1]

3. L-Lactate dehydrogenase (ubiquinone), EC 1.1.2.3
   L-Lactate + Ubiquinone-8 -> Pyruvate + Ubiquinol-8  (cytosol)
   Genes: I6J01_RS05805 [WP_003000750_1] or (I6J01_RS17805 [WP_002995827_1] and I6J01_RS12165 [WP_002996599_1] and I6J01_RS09110 [WP_037460273_1])

4. Pyruvate oxidase
   H2O + Pyruvate + Ubiquinone-8 -> Acetate + CO2 + Ubiquinol-8  (cytosol)
   Genes: I6J01_RS01680 [WP_002993679_1]

5. L-Lactate dehydrogenase (menaquinone), EC 1.1.2.3
   L-Lactate + Menaquinone 8 -> Menaquinol 8 + Pyruvate  (cytosol)
   Genes: I6J01_RS05805 [WP_003000750_1] or (I6J01_RS17805 [WP_002995827_1] and I6J01_RS12165 [WP_002996599_1] and I6J01_RS09110 [WP_037460273_1])

6. NADH dehydrogenase (menaquinone-8 & 0 protons)
   H+ + Menaquinone 8 + NADH -> Menaquinol 8 + NAD+  (cytosol)
   Genes: I6J01_RS01830 [WP_002993621_1] or I6J01_RS13405 [WP_002999312_1]

7. NADH dehydrogenase (ubiquinone-8 )
   H+ + NADH + Ubiquinone-8 -> NAD+ + Ubiquinol-8  (cytosol)
   Genes: I6J01_RS01830 [WP_002993621_1] or I6J01_RS05195 [WP_003000523_1]

8. NADPH Quinone Reductase (Ubiquinone-8)
   H+ + NADPH + Ubiquinone-8 -> NADP+ + Ubiquinol-8  (cytosol)
   Genes: I6J01_RS18985 [WP_002995320_1]

9. NADPH Quinone Reductase (Menaquinone-8)
   H+ + Menaquinone 8 + NADPH -> Menaquinol 8 + NADP+  (cytosol)
   Genes: I6J01_RS18985 [WP_002995320_1] or I6J01_RS13405 [WP_002999312_1]

10. QRr
   H+ + NADPH + Ubiquinone -> NADP+ + Ubiquinol  (cytosol)
   Genes: I6J01_RS18380 [WP_002995588_1]

11. Thioredoxin reductase (NADPH), EC 1.8.1.9
   H+ + NADPH + Oxidized thioredoxin -> NADP+ + Reduced thioredoxin  (cytosol)
   Genes: I6J01_RS01820 [WP_002993623_1] or trxB [WP_002995187_1] or WP_002999274.1 or I6J01_RS13040 [WP_002999458_1] or trxA [WP_003002061_1] or (trxB [WP_002995187_1] and I6J01_RS11020 [WP_002997221_1]) or (trxB [WP_002995187_1] and I6J01_RS07955 [WP_002998571_1]) or (trxB [WP_002995187_1] and WP_002999274.1) or (trxB [WP_002995187_1] and trxA [WP_003001286_1])

12. Dimethyl sulfoxide reductase (Demethylmenaquinol 8)
   2-Demethylmenaquinol 8 [cytosol] + Dimethyl sulfoxide [extracellular space] -> 2-Demethylmenaquinone 8 [cytosol] + Dimethyl sulfide [extracellular space] + H2O [extracellular space]

13. NADH dehydrogenase (demethylmenaquinone-8 & 0 protons)
   2-Demethylmenaquinone 8 + H+ + NADH -> 2-Demethylmenaquinol 8 + NAD+  (cytosol)
   Genes: I6J01_RS01830 [WP_002993621_1]

14. NADPH Quinone Reductase (2-Demethylmenaquinone-8)
   2-Demethylmenaquinone 8 + H+ + NADPH -> 2-Demethylmenaquinol 8 + NADP+  (cytosol)
   Genes: I6J01_RS18985 [WP_002995320_1]

Genes: I6J01_RS00725, I6J01_RS05805, I6J01_RS17805, I6J01_RS12165, I6J01_RS09110, I6J01_RS01830, I6J01_RS13405, I6J01_RS05195, I6J01_RS18985, I6J01_RS01680, I6J01_RS18380, I6J01_RS01820, trxB, WP_002999274.1, I6J01_RS13040, trxA, I6J01_RS11020, I6J01_RS07955

Subsystem: Oxidative Phosphorylation